One subsystem of Path2Models BMID000000142142, a genome-scale metabolic model of Polaribacter sp. MED152: 18 reactions and 20 genes.
The model assigns no subsystems; reactions are grouped by the KEGG pathway of their KEGG reaction, so a group may be only a fragment of its pathway. Arrows are two-way because the pipeline did not curate directions.

- H2O + cis-aconitate(3-) ⇌ isocitrate(3-) in the intracellular. isocitrate hydro-lyase (cis-aconitate-forming) (EC 4.2.1.3), encoded by MED152_01645. KEGG R01900.
- isocitrate(3-) ⇌ succinate(2-) + glyoxylate in the intracellular. isocitrate glyoxylate-lyase (succinate-forming) (EC 4.1.3.1), encoded by MED152_00580. KEGG R00479.
- H2O + acetyl-CoA(4-) + glyoxylate ⇌ H(+) + CoA + (S)-malate in the intracellular. acetyl-CoA:glyoxylate C-acetyltransferase (thioester-hydrolysing, carboxymethyl-forming) (EC 2.3.3.9, 4.1.3.2), encoded by MED152_00575. KEGG R00472.
- H(+) + NADH(2-) + oxaloacetate ⇌ NAD(+) + (S)-malate in the intracellular. (S)-malate:NAD+ oxidoreductase (EC 1.1.1.299, 1.1.1.37, 1.1.1.38), encoded by MED152_12129. KEGG R00342.
- glycine + (6S)-5,6,7,8-tetrahydrofolate + NAD(+) ⇌ NADH(2-) + CO(2) + NH4(+) + (6R)-5,10-methylenetetrahydrofolate in the intracellular. glycine synthase (EC 1.4.4.2, 1.8.1.4, 2.1.2.10), encoded by MED152_06700 or MED152_01540. KEGG R01221.
- (6R)-5,10-methylenetetrahydrofolate + H2O + glycine ⇌ L-serine + (6S)-5,6,7,8-tetrahydrofolate in the intracellular. 5,10-Methylenetetrahydrofolate:glycine hydroxymethyltransferase (EC 2.1.2.1), encoded by MED152_02965 or MED152_01540. KEGG R00945.
- L-serine + glyoxylate ⇌ glycine + 3-hydroxypyruvate in the intracellular. L-Serine:glyoxylate aminotransferase (EC 2.6.1.45), encoded by MED152_02965. KEGG R00588.
- H2O + 10-formyltetrahydrofolate(2-) ⇌ H(+) + formate + (6S)-5,6,7,8-tetrahydrofolate in the intracellular. 10-Formyltetrahydrofolate amidohydrolase (EC 3.5.1.10), encoded by MED152_04000. KEGG R00944.
- H(+) + L-glutamine zwitterion + ADP + phosphate ⇌ NH4(+) + ATP + L-glutamate in the intracellular. L-Glutamate:ammonia ligase (ADP-forming) (EC 6.3.1.2), encoded by MED152_05920 or MED152_05925 or MED152_06390. KEGG R00253.
- pyruvate + glyoxylate ⇌ 4-hydroxy-2-oxoglutarate(2-) in the intracellular. 4-hydroxy-2-oxoglutarate glyoxylate-lyase (pyruvate-forming) (EC 4.1.1.3, 4.1.2.14, 4.1.3.16), encoded by MED152_10140. KEGG R00470.
- H2O + cis-aconitate(3-) ⇌ citrate in the intracellular. citrate hydro-lyase (cis-aconitate-forming) (EC 4.2.1.3, 4.2.1.4), encoded by MED152_01645. KEGG R01325.
- H2O + acetyl-CoA(4-) + oxaloacetate ⇌ H(+) + CoA + citrate in the intracellular. acetyl-CoA:oxaloacetate C-acetyltransferase (thioester-hydrolysing) (EC 2.3.3.1, 2.3.3.3, 4.1.3.7), encoded by MED152_12629. KEGG R00351.
- CoA + acetoacetyl-CoA(4-) ⇌ 2 acetyl-CoA(4-) in the intracellular. Acetyl-CoA:acetyl-CoA C-acetyltransferase (EC 2.3.1.16, 2.3.1.9), encoded by MED152_04775. KEGG R00238.
- succinyl-CoA(5-) ⇌ (R)-methylmalonyl-CoA(5-) in the intracellular. (R)-Methylmalonyl-CoA CoA-carbonylmutase (EC 5.4.99.2), encoded by MED152_05475 or MED152_05480 or MED152_05935. KEGG R00833.
- (R)-methylmalonyl-CoA(5-) ⇌ (S)-methylmalonyl-CoA(5-) in the intracellular. Methylmalonyl-CoA epimerase (EC 5.1.99.1), encoded by MED152_09675. KEGG R02765.
- H2O + crotonoyl-CoA(4-) ⇌ (R)-3-hydroxybutanoyl-CoA(4-) in the intracellular. (3R)-3-Hydroxybutanoyl-CoA hydro-lyase (EC 1.1.1.36, 4.2.1.55), encoded by MED152_09440. KEGG R03027.
- (2S)-ethylmalonyl-CoA ⇌ (S)-ethylmalonyl-CoA in the intracellular. (2S)-ethylmalonyl-CoA epimerase (EC 5.1.99.1), encoded by MED152_09675. KEGG R09979.
- 2 H(+) + 3-phospho-D-glycerate + 2-phosphonatoglycolate(3-) ⇌ D-ribulose 1,5-bisphosphate(4-) + dioxygen in the intracellular. D-Ribulose 1,5-bisphosphate oxygenase (EC 4.1.1.-, 4.1.1.39), encoded by MED152_05955. KEGG R03140.

Subsystem: Glyoxylate and dicarboxylate metabolism